Cytoskeleton organisation > nuclear dynamics
Brachypodium distachyon, MapMan bin assignment (PLAZA 5.0)

Identifier: 20.4
Parent bin: Cytoskeleton organisation
Child terms with annotated genes: Cytoskeleton organisation > nuclear dynamics > nuclear envelope to cytoskeleton bridging (2); Cytoskeleton organisation > nuclear dynamics > nuclear movement (6); Cytoskeleton organisation > nuclear dynamics > nuclear shape determination (8)

Cytoskeleton organisation > nuclear dynamics > nuclear envelope to cytoskeleton bridging (2):
LOC100829845 LOC100839747

Cytoskeleton organisation > nuclear dynamics > nuclear movement (6):
- Bradi5g13061
- LOC100826355 (WPP domain-interacting protein 1)
- LOC100831344 (SUN domain-containing protein 2)
- LOC100841518 (WPP domain-interacting tail-anchored protein 1)
- LOC100842905 (WPP domain-interacting protein 2)
- LOC100843043 (SUN domain-containing protein 1)

Cytoskeleton organisation > nuclear dynamics > nuclear shape determination (8):
- LOC100841838 (nuclear envelope-associated protein 2)
- LOC100842057 (nuclear pore complex protein NUP1)
- LOC100829196 (protein CROWDED NUCLEI 1)
- LOC100826502 (uncharacterized LOC100826502)
- LOC100840902 (SUN domain-containing protein 4)
- LOC100846879 (uncharacterized LOC100846879)
- LOC100836954 (SUN domain-containing protein 5)
- LOC100834403 (protein CROWDED NUCLEI 4)
